# calcium transport pathway

Organism: Chinchilla lanigera
Source: Rat Genome Database Pathway Ontology annotations
Evidence codes: ISO sequence orthology

Calcium is pumped into organelles or out of the cell by pumps and exchangers to maintain the low calcium concentration necessary for cell viability. Many type of channels, some calcium-selective, others of lower selectivity or calcium-permeant, allow for the flow of calcium from external sources or internal stores into the cell to initiate many signaling events. The movement of calcium ions, which controls and maintains the calcium gradient, and calcium signaling, which the gradient promotes, are inextricably connected in the fabric of calcium homeostasis.

Genes annotated directly (53):
- Itpr3 (inositol 1,4,5-trisphosphate receptor type 3): ISO PMID:19133301
- Cnga2 (cyclic nucleotide gated channel subunit alpha 2): ISO PMID:12087135
- Cacna1h (calcium voltage-gated channel subunit alpha1 H): ISO PMID:21746798
- Ryr3 (ryanodine receptor 3): ISO PMID:20961976
- Atp2c2 (ATPase secretory pathway Ca2+ transporting 2): ISO PMID:19789383
- Cacnb1 (calcium voltage-gated channel auxiliary subunit beta 1): ISO PMID:21746798
- Atp2a2 (ATPase sarcoplasmic/endoplasmic reticulum Ca2+ transporting 2): ISO PMID:19789383
- Slc8b1 (solute carrier family 8 member B1): ISO PMID:22850819
- Orai2 (ORAI calcium release-activated calcium modulator 2): ISO PMID:22914293
- Orai1 (ORAI calcium release-activated calcium modulator 1): ISO PMID:22914293
- Cnga4 (cyclic nucleotide gated channel subunit alpha 4): ISO PMID:12087135
- Slc24a5 (solute carrier family 24 member 5): ISO PMID:17716241
- Cngb3 (cyclic nucleotide gated channel subunit beta 3): ISO PMID:12087135
- Itpr2 (inositol 1,4,5-trisphosphate receptor type 2): ISO PMID:19133301
- Stim1 (stromal interaction molecule 1): ISO PMID:22914293
- Slc24a3 (solute carrier family 24 member 3): ISO PMID:17716241
- Slc8a1 (solute carrier family 8 member A1): ISO PMID:17716241
- Slc24a1 (solute carrier family 24 member 1): ISO PMID:17716241
- Cacna1c (calcium voltage-gated channel subunit alpha1 C): ISO PMID:21746798
- Orai3 (ORAI calcium release-activated calcium modulator 3): ISO PMID:22914293
- Cacna1f (calcium voltage-gated channel subunit alpha1 F): ISO PMID:21746798
- Cacna1i (calcium voltage-gated channel subunit alpha1 I): ISO PMID:21746798
- Tpcn1 (two pore segment channel 1): ISO PMID:20018950
- Cnga3 (cyclic nucleotide gated channel subunit alpha 3): ISO PMID:12087135
- Atp2b1 (ATPase plasma membrane Ca2+ transporting 1): ISO PMID:19789383
- Cacna1d (calcium voltage-gated channel subunit alpha1 D): ISO PMID:21746798
- Ryr2 (ryanodine receptor 2): ISO PMID:20961976
- Ryr1 (ryanodine receptor 1): ISO PMID:20961976
- Stim2 (stromal interaction molecule 2): ISO PMID:22914293
- Cacnb2 (calcium voltage-gated channel auxiliary subunit beta 2): ISO PMID:21746798
- Slc24a4 (solute carrier family 24 member 4): ISO PMID:17716241
- Cacnb3 (calcium voltage-gated channel auxiliary subunit beta 3): ISO PMID:21746798
- Atp2b3 (ATPase plasma membrane Ca2+ transporting 3): ISO PMID:19789383
- Slc8a3 (solute carrier family 8 member A3): ISO PMID:17716241
- Mcu (mitochondrial calcium uniporter): ISO PMID:22850819
- Atp2c1 (ATPase secretory pathway Ca2+ transporting 1): ISO PMID:19789383
- Cacnb4 (calcium voltage-gated channel auxiliary subunit beta 4): ISO PMID:21746798
- Cnga1 (cyclic nucleotide gated channel subunit alpha 1): ISO PMID:12087135
- Atp2a3 (ATPase sarcoplasmic/endoplasmic reticulum Ca2+ transporting 3): ISO PMID:19789383
- Atp2a1 (ATPase sarcoplasmic/endoplasmic reticulum Ca2+ transporting 1): ISO PMID:19789383
- Atp2b4 (ATPase plasma membrane Ca2+ transporting 4): ISO PMID:19789383
- Tpcn2 (two pore segment channel 2): ISO PMID:20018950
- Cacna1e (calcium voltage-gated channel subunit alpha1 E): ISO PMID:21746798
- Slc24a2 (solute carrier family 24 member 2): ISO PMID:17716241
- Cacna1s (calcium voltage-gated channel subunit alpha1 S): ISO PMID:21746798
- Cacna1g (calcium voltage-gated channel subunit alpha1 G): ISO PMID:21746798
- Mcoln1 (mucolipin TRP cation channel 1): ISO PMID:20716668
- Cngb1 (cyclic nucleotide gated channel subunit beta 1): ISO PMID:12087135
- Atp2b2 (ATPase plasma membrane Ca2+ transporting 2): ISO PMID:19789383
- Trpv6 (transient receptor potential cation channel subfamily V member 6): ISO PMID:20716668
- Slc8a2 (solute carrier family 8 member A2): ISO PMID:17716241
- Cacna1a (calcium voltage-gated channel subunit alpha1 A): ISO PMID:21746798
- Cacna1b (calcium voltage-gated channel subunit alpha1 B): ISO PMID:21746798

Identifier: PW:0001139
Parent terms: is a metal ion transport pathway; part of calcium homeostasis pathway
